Pathway: Retrograde endocannabinoid signaling - Cavia porcellus (domestic guinea pig)
KEGG pathway cpoc04723
Organism: Cavia porcellus (domestic guinea pig) (Eukaryotes > Animals > Mammals > Rodents)
Genes are placed on KEGG's reference pathway by orthology. The organism may not use every step.
Class: Organismal Systems > Nervous system

Endogenous cannabinoids (endocannabinoids) serve as retrograde messengers at synapses in various regions of the brain. The family of endocannabinoids includes at least five derivatives of arachidonic acid; the two best characterized are arachydonoyl ethanolamide (anandamide, AEA) and 2-arachydonoil glycerol (2AG). They are released from postsynaptic neurons upon postsynaptic depolarization and/or receptor activation. The released endocannabinoids then activate the CB1 receptors (CB1R) at presynaptic terminals and suppress the release of inhibitory transmitter GABA (depolarization-induced suppression of inhibition, DSI) or excitatory transmitter glutamate (depolarization-induced suppression of excitation, DSE) by inhibiting Ca2+ channels. Besides the well-known expression of the CB1R in the plasma membrane, this receptor is also present in mitochondrial membranes, where it reduces the mitochondrial respiration and contributes to DSI. Whereas DSI and DSE result in short-term synaptic plasticity, endocannabinoids also mediate long-term synaptic changes (eCB-LTD). Persistent activation of CB1 receptors over a period of minutes triggers eCB-LTD by a RIM1alpha-dependent mechanism.

[Interactions and regulation (reference wiring, genes placed by orthology)]
* L-Glutamate activates Gria1 group (Gria1, Gria2, Gria3, Gria4) and Grm1/Grm5.
* Grm1/Grm5 activates Gnaq.
* Gnaq activates Plcb2 group (Plcb2, Plcb3, Plcb4, Plcb1).
* Plcb2 group activates Diacylglycerol.
* Diacylglycerol activates Prkca/Prkcb/Prkcg.
* D-myo-Inositol 1,4,5-trisphosphate activates Itpr1/Itpr2/Itpr3.
* Calcium cation activates Prkca/Prkcb/Prkcg.
* 2-Arachidonoylglycerol activates Cnr1.
* Cnr1 activates Gnai1 group (Gnai1, Gnai2, Gnai3, Gnao1, Gnb1, Gnb2, Gnb3, Gnb4, Gnb5, Gng2, Gng3, Gng4, Gng5, Gng7, Gng8, Gng11, Gng12, Gng13, Gngt1, Gngt2).
* Gnai1 group activates Kcnj3 group (Kcnj3, Kcnj6, Kcnj9, Kcnj5) and Mapk1 group (Mapk1, Mapk3, Mapk9, Mapk10, Mapk8, Mapk14, Mapk11, Mapk13).
* Gnai1 group inhibits Cacna1a/Cacna1b and Adcy1 group (Adcy1, Adcy2, Adcy3, Adcy4, Adcy5, Adcy6, Adcy7, Adcy8, Adcy9).
* Anandamide activates Cnr1.
* Adcy1 group activates 3',5'-Cyclic AMP.
* 3',5'-Cyclic AMP activates Prkacb/Prkaca.
* 2-Arachidonoylglycerol is linked to Cnr1 (relation type not given).
* Cnr1 is linked to Gnai1 group (relation type not given).
* Gnai1 group is linked to Adcy1 group (relation type not given).
* Adcy1 group is linked to 3',5'-Cyclic AMP (relation type not given).
* 3',5'-Cyclic AMP is linked to Prkacb/Prkaca (relation type not given).
* Prkacb/Prkaca inhibits ND1 group (ND1, ND2, ND3, ND4, ND4L, ND5, ND6, Ndufv1, Ndufv2, Ndufv3, Ndufa1, Ndufa2, Ndufa3, Coxfa4, Coxfa4l2, Ndufa5, Ndufa6, Ndufa7, Ndufa8, Ndufa9, Ndufa10, Ndufab1, Ndufa11, Ndufa12, Ndufa13, Ndufb1, Ndufb2, Ndufb3, Ndufb4, Ndufb5, Ndufb6, Ndufb7, Ndufb8, Ndufb9, Ndufb10, Ndufb11, Ndufs1, Ndufs2, Ndufs3, Ndufs4, Ndufs5, Ndufs6, Ndufs7, Ndufs8, Ndufc1, Ndufc2, 100724005 [NDUFS4]).
* Anandamide is linked to Cnr1 (relation type not given).

[Genes]
* Mgll (100723216): monoglyceride lipase [K01054; EC 3.1.1.23]
* Prkca (100713627): protein kinase C alpha type [K02677; EC 2.7.11.13]
* ND1 (808631): NADH dehydrogenase subunit 1 [K03878; EC 7.1.1.2]
* ND2 (808632): NADH dehydrogenase subunit 2 [K03879; EC 7.1.1.2]
* ND3 (808639): NADH dehydrogenase subunit 3 [K03880; EC 7.1.1.2]
* ND4 (808636): NADH dehydrogenase subunit 4 [K03881; EC 7.1.1.2]
* ND4L (808638): NADH dehydrogenase subunit 4L [K03882; EC 7.1.1.2]
* ND5 (808633): NADH dehydrogenase subunit 5 [K03883; EC 7.1.1.2]
* ND6 (808637): NADH dehydrogenase subunit 6 [K03884; EC 7.1.1.2]
* Ndufs1 (100726311): NADH-ubiquinone oxidoreductase 75 kDa subunit, mitochondrial [K03934; EC 7.1.1.2]
* Ndufs2 (100713270): NADH dehydrogenase [ubiquinone] iron-sulfur protein 2, mitochondrial [K03935; EC 7.1.1.2]
* Ndufs3 (100730807): NADH dehydrogenase [ubiquinone] iron-sulfur protein 3, mitochondrial [K03936; EC 7.1.1.2]
* 100724005: NADH dehydrogenase (ubiquinone) Fe-S protein 4 [K03937]
* Ndufs4 (100727312): NADH dehydrogenase (ubiquinone) Fe-S protein 4 [K03937]
* Ndufs5 (100716506): NADH dehydrogenase (ubiquinone) Fe-S protein 5 [K03938]
* Ndufs6 (100714622): NADH dehydrogenase (ubiquinone) Fe-S protein 6 [K03939]
* Ndufs7 (100731963): NADH dehydrogenase [ubiquinone] iron-sulfur protein 7, mitochondrial [K03940; EC 7.1.1.2]
* Ndufs8 (100727207): NADH dehydrogenase [ubiquinone] iron-sulfur protein 8, mitochondrial [K03941; EC 7.1.1.2]
* Ndufv1 (100725831): NADH dehydrogenase [ubiquinone] flavoprotein 1, mitochondrial [K03942; EC 7.1.1.2]
* Ndufv2 (100719197): NADH dehydrogenase [ubiquinone] flavoprotein 2, mitochondrial [K03943; EC 7.1.1.2]
* Ndufv3 (100734603): NADH dehydrogenase (ubiquinone) flavoprotein 3 [K03944]
* Ndufa1 (100715717): NADH dehydrogenase (ubiquinone) 1 alpha subcomplex subunit 1 [K03945]
* Ndufa2 (100725776): NADH dehydrogenase (ubiquinone) 1 alpha subcomplex subunit 2 [K03946]
* Ndufa3 (100713076): NADH dehydrogenase (ubiquinone) 1 alpha subcomplex subunit 3 [K03947]
* Coxfa4 (100715622): NADH dehydrogenase (ubiquinone) 1 alpha subcomplex subunit 4 [K03948]
* Coxfa4l2 (100725678): NADH dehydrogenase (ubiquinone) 1 alpha subcomplex subunit 4 [K03948]
* Ndufa5 (100723200): NADH dehydrogenase (ubiquinone) 1 alpha subcomplex subunit 5 [K03949]
* Ndufa6 (100714209): NADH dehydrogenase (ubiquinone) 1 alpha subcomplex subunit 6 [K03950]
* Ndufa7 (100732884): NADH dehydrogenase (ubiquinone) 1 alpha subcomplex subunit 7 [K03951]
* Ndufa8 (100719139): NADH dehydrogenase (ubiquinone) 1 alpha subcomplex subunit 8 [K03952]
* Ndufa9 (100731702): NADH dehydrogenase (ubiquinone) 1 alpha subcomplex subunit 9 [K03953]
* Ndufa10 (100727327): NADH dehydrogenase (ubiquinone) 1 alpha subcomplex subunit 10 [K03954]
* Ndufab1 (100721191): NADH dehydrogenase (ubiquinone) 1 alpha/beta subcomplex 1, acyl-carrier protein [K03955]
* Ndufa11 (100719267): NADH dehydrogenase (ubiquinone) 1 alpha subcomplex subunit 11 [K03956]
* Ndufb1 (101789289): NADH dehydrogenase (ubiquinone) 1 beta subcomplex subunit 1 [K03957]
* Ndufb2 (100718422): NADH dehydrogenase (ubiquinone) 1 beta subcomplex subunit 2 [K03958]
* Ndufb3 (100718558): NADH dehydrogenase (ubiquinone) 1 beta subcomplex subunit 3 [K03959]
* Ndufb4 (100715407): NADH dehydrogenase (ubiquinone) 1 beta subcomplex subunit 4 [K03960]
* Ndufb5 (100725644): NADH dehydrogenase (ubiquinone) 1 beta subcomplex subunit 5 [K03961]
* Ndufb6 (100721065): NADH dehydrogenase (ubiquinone) 1 beta subcomplex subunit 6 [K03962]
* Ndufb7 (100720197): NADH dehydrogenase (ubiquinone) 1 beta subcomplex subunit 7 [K03963]
* Ndufb8 (100715064): NADH dehydrogenase (ubiquinone) 1 beta subcomplex subunit 8 [K03964]
* Ndufb9 (100725373): NADH dehydrogenase (ubiquinone) 1 beta subcomplex subunit 9 [K03965]
* Ndufb10 (100731236): NADH dehydrogenase (ubiquinone) 1 beta subcomplex subunit 10 [K03966]
* Ndufc1 (100715632): NADH dehydrogenase (ubiquinone) 1 subunit C1 [K03967]
* Ndufc2 (100735918): NADH dehydrogenase (ubiquinone) 1 subunit C2 [K03968]
* Cnr1 (100169690): cannabinoid receptor 1 [K04277]
* Cacna1a (100726277): LOW QUALITY PROTEIN: voltage-dependent P/Q-type calcium channel subunit alpha-1A [K04344]
* Prkacb (100712694): cAMP-dependent protein kinase catalytic subunit beta isoform X1 [K04345; EC 2.7.11.11]
* Prkaca (100735694): cAMP-dependent protein kinase catalytic subunit alpha isoform X1 [K04345; EC 2.7.11.11]
* Gng12 (100719463): guanine nucleotide-binding protein G(I)/G(S)/G(O) subunit gamma-12 isoform X1 [K04347]
* Mapk1 (100715180): mitogen-activated protein kinase 1 [K04371; EC 2.7.11.24]
* Mapk3 (100725692): mitogen-activated protein kinase 3 [K04371; EC 2.7.11.24]
* Mapk9 (100714249): mitogen-activated protein kinase 9 isoform X2 [K04440; EC 2.7.11.24]
* Mapk10 (100718766): mitogen-activated protein kinase 10 [K04440; EC 2.7.11.24]
* Mapk8 (100722333): mitogen-activated protein kinase 8 isoform X2 [K04440; EC 2.7.11.24]
* Mapk14 (100723285): mitogen-activated protein kinase 14 isoform X2 [K04441; EC 2.7.11.24]
* Mapk11 (100724974): mitogen-activated protein kinase 11 isoform X1 [K04441; EC 2.7.11.24]
* Mapk13 (100729280): mitogen-activated protein kinase 13 [K04441; EC 2.7.11.24]
* Gnao1 (100716648): guanine nucleotide-binding protein G(o) subunit alpha [K04534]
* Gnb1 (100216360): guanine nucleotide-binding protein G(I)/G(S)/G(T) subunit beta-1 [K04536]
* Gnb2 (100718398): guanine nucleotide-binding protein G(I)/G(S)/G(T) subunit beta-2 [K04537]
* Gnb4 (100735635): guanine nucleotide-binding protein subunit beta-4 [K04538]
* Gnb5 (100719049): guanine nucleotide-binding protein subunit beta-5 isoform X1 [K04539]
* Gng3 (100730267): guanine nucleotide-binding protein G(I)/G(S)/G(O) subunit gamma-3 isoform X2 [K04540]
* Gng4 (100728440): guanine nucleotide-binding protein G(I)/G(S)/G(O) subunit gamma-4 [K04541]
* Gng5 (106025507): guanine nucleotide-binding protein G(I)/G(S)/G(O) subunit gamma-5 [K04542]
* Gng7 (100731054): guanine nucleotide-binding protein G(I)/G(S)/G(O) subunit gamma-7 [K04543]
* Gng8 (100725986): guanine nucleotide-binding protein G(I)/G(S)/G(O) subunit gamma-8 [K04544]
* Gng11 (100734182): guanine nucleotide-binding protein G(I)/G(S)/G(O) subunit gamma-11 [K04546]
* Gng13 (100718998): guanine nucleotide-binding protein G(I)/G(S)/G(O) subunit gamma-13 [K04547]
* Gngt1 (100733904): guanine nucleotide-binding protein G(T) subunit gamma-T1 [K04548]
* Gngt2 (100714012): guanine nucleotide-binding protein G(I)/G(S)/G(O) subunit gamma-T2 [K04549]
* Grm1 (100730891): metabotropic glutamate receptor 1 [K04603]
* Grm5 (100714109): metabotropic glutamate receptor 5 [K04604]
* Gnai1 (100135528): guanine nucleotide-binding protein G(i) subunit alpha-1 [K04630]
* Gnai2 (100135529): guanine nucleotide-binding protein G(i) subunit alpha-2 [K04630]
* Gnai3 (100135530): guanine nucleotide-binding protein G(k) subunit alpha [K04630]
* Gnaq (100714586): guanine nucleotide-binding protein G(q) subunit alpha [K04634]
* Cacna1b (100735203): voltage-dependent N-type calcium channel subunit alpha-1B [K04849]
* Cacna1c (100135490): voltage-dependent L-type calcium channel subunit alpha-1C [K04850]
* Cacna1d (100726255): LOW QUALITY PROTEIN: voltage-dependent L-type calcium channel subunit alpha-1D [K04851]
* Cacna1f (100720484): voltage-dependent L-type calcium channel subunit alpha-1F [K04853]
* Cacna1s (100734741): voltage-dependent L-type calcium channel subunit alpha-1S isoform X1 [K04857]
* Itpr1 (100713023): inositol 1,4,5-trisphosphate receptor type 1 isoform X1 [K04958]
* Itpr2 (100717278): LOW QUALITY PROTEIN: inositol 1,4,5-trisphosphate receptor type 2 [K04959]
* Itpr3 (100729184): inositol 1,4,5-trisphosphate receptor type 3 isoform X2 [K04960]
* Kcnj3 (100190980): LOW QUALITY PROTEIN: G protein-activated inward rectifier potassium channel 1 [K04997]
* Kcnj5 (100722552): G protein-activated inward rectifier potassium channel 4 [K04999]
* Kcnj6 (100714547): G protein-activated inward rectifier potassium channel 2 [K05000]
* Kcnj9 (100729246): LOW QUALITY PROTEIN: G protein-activated inward rectifier potassium channel 3 [K05002]
* Gabra2 (100720796): gamma-aminobutyric acid receptor subunit alpha-2 isoform X2 [K05175]
* Gabra6 (100720891): gamma-aminobutyric acid receptor subunit alpha-6 isoform X1 [K05175]
* Gabra4 (100721252): gamma-aminobutyric acid receptor subunit alpha-4 [K05175]
* Gabra1 (100721626): gamma-aminobutyric acid receptor subunit alpha-1 [K05175]
* Gabra3 (100725783): gamma-aminobutyric acid receptor subunit alpha-3 isoform X2 [K05175]
* Gabra5 (100729411): gamma-aminobutyric acid receptor subunit alpha-5 [K05175]
* Gabrb1 (100719515): gamma-aminobutyric acid receptor subunit beta-1 [K05181]
* Gabrb2 (100720162): gamma-aminobutyric acid receptor subunit beta-2 isoform X1 [K05181]
* Gabrb3 (100731340): gamma-aminobutyric acid receptor subunit beta-3 [K05181]
* Gabrd (100735228): gamma-aminobutyric acid receptor subunit delta [K05184]
* Gabre (100729952): gamma-aminobutyric acid receptor subunit epsilon [K05185]
* Gabrg1 (100718407): gamma-aminobutyric acid receptor subunit gamma-1 [K05186]
* Gabrg2 (100723005): gamma-aminobutyric acid receptor subunit gamma-2 isoform X1 [K05186]
* Gabrg3 (100729690): gamma-aminobutyric acid receptor subunit gamma-3 [K05186]
* Gabrp (100721816): gamma-aminobutyric acid receptor subunit pi [K05189]
* Gabrr3 (100722225): gamma-aminobutyric acid receptor subunit rho-3 [K05190]
* Gabrr1 (100734705): gamma-aminobutyric acid receptor subunit rho-1 isoform X1 [K05190]
* Gabrr2 (100735541): gamma-aminobutyric acid receptor subunit rho-2 [K05190]
* Gabrq (100729123): gamma-aminobutyric acid receptor subunit theta [K05192]
* Gria1 (100727046): glutamate receptor 1 isoform X1 [K05197]
* Gria2 (100379153): glutamate receptor 2 isoform X3 [K05198]
* Gria3 (100715497): LOW QUALITY PROTEIN: glutamate receptor 3 [K05199]
* Gria4 (100728256): glutamate receptor 4 [K05200]
* Plcb2 (100714143): 1-phosphatidylinositol 4,5-bisphosphate phosphodiesterase beta-2 isoform X4 [K05858; EC 3.1.4.11]
* Plcb3 (100727662): 1-phosphatidylinositol 4,5-bisphosphate phosphodiesterase beta-3 isoform X1 [K05858; EC 3.1.4.11]
* Plcb4 (100729394): 1-phosphatidylinositol 4,5-bisphosphate phosphodiesterase beta-4 isoform X1 [K05858; EC 3.1.4.11]
* Plcb1 (100730572): 1-phosphatidylinositol 4,5-bisphosphate phosphodiesterase beta-1 isoform X1 [K05858; EC 3.1.4.11]
* Gnb3 (100725705): guanine nucleotide-binding protein G(I)/G(S)/G(T) subunit beta-3 isoform X2 [K07825]
* Gng2 (100731111): guanine nucleotide-binding protein G(I)/G(S)/G(O) subunit gamma-2 [K07826]
* Adcy1 (100715672): adenylate cyclase type 1 [K08041; EC 4.6.1.1]
* Adcy2 (100731999): adenylate cyclase type 2 isoform X1 [K08042; EC 4.6.1.1]
* Adcy3 (100725667): adenylate cyclase type 3 [K08043; EC 4.6.1.1]
* Adcy4 (100715532): adenylate cyclase type 4 [K08044; EC 4.6.1.1]
* Adcy5 (100714732): adenylate cyclase type 5 isoform X1 [K08045; EC 4.6.1.1]
* Adcy6 (100731224): adenylate cyclase type 6 isoform X1 [K08046; EC 4.6.1.1]
* Adcy7 (100726699): adenylate cyclase type 7 [K08047; EC 4.6.1.1]
* Adcy8 (100722340): adenylate cyclase type 8 isoform X1 [K08048; EC 4.6.1.1]
* Adcy9 (100717226): adenylate cyclase type 9 isoform X2 [K08049; EC 4.6.1.1]
* Ndufb11 (100725799): NADH dehydrogenase (ubiquinone) 1 beta subcomplex subunit 11 [K11351]
* Ndufa12 (100730492): NADH dehydrogenase (ubiquinone) 1 alpha subcomplex subunit 12 [K11352]
* Ndufa13 (100719394): NADH dehydrogenase (ubiquinone) 1 alpha subcomplex subunit 13 [K11353]
* Ptgs2 (100135607): prostaglandin G/H synthase 2 precursor [K11987; EC 1.14.99.1]
* Slc17a8 (100720087): vesicular glutamate transporter 3 [K12302]
* Slc17a7 (100728214): vesicular glutamate transporter 1 [K12302]
* Slc17a6 (100728312): vesicular glutamate transporter 2 [K12302]
* Abhd6 (100732636): monoacylglycerol lipase ABHD6 [K13700; EC 3.1.1.23]
* Dagla (100725015): sn1-specific diacylglycerol lipase alpha isoform X1 [K13806; EC 3.1.1.116]
* Daglb (100727672): sn1-specific diacylglycerol lipase beta [K13806; EC 3.1.1.116]
* Napepld (100724473): N-acyl-phosphatidylethanolamine-hydrolyzing phospholipase D [K13985; EC 3.1.4.54]
* Slc32a1 (100732194): vesicular inhibitory amino acid transporter [K15015]
* Rims1 (100722033): regulating synaptic membrane exocytosis protein 1 isoform X1 [K15291]
* Faah (100732162): fatty-acid amide hydrolase 1 isoform X1 [K15528; EC 3.5.1.99]
* Prkcb (100717697): protein kinase C beta type [K19662; EC 2.7.11.13]
* Prkcg (100733947): protein kinase C gamma type isoform X2 [K19663; EC 2.7.11.13]
